# Pentose and glucuronate interconversions - Thermus parvatiensis
KEGG pathway tpar00040
Organism: Thermus parvatiensis (Prokaryotes > Bacteria > Deinococcota > Thermus)
Projected from a reference pathway through KEGG orthologs, so not all of it need apply to this organism.
Class: Metabolism > Carbohydrate metabolism

Reactions
- 2,5-Dioxopentanoate => 2-Oxoglutarate. 2,5-Dioxopentanoate + NAD+ + H2O <=> 2-Oxoglutarate + NADH + H+ (R11768, EC 1.2.1.-). Catalysed by alpha-ketoglutaric semialdehyde dehydrogenase: AV541_06390.
- D-Ribulose 5-phosphate <=> D-Xylulose 5-phosphate (R01529, EC 5.1.3.1). Catalysed by ribulose-phosphate 3-epimerase: AV541_09365.
